One subsystem of EMBL GEMs Paenibacillus rhizosphaerae FSL R5 0378, a genome-scale metabolic model of Paenibacillus rhizosphaerae FSL R5 0378: 108 reactions and 17 genes.
The model file names no subsystems; reactions are grouped by the subsystem or pathway that their identifiers have in BiGG, VMH, KEGG or MetaCyc, so a group may be only a fragment of its pathway.

1. 2-acyl-glycerophospho-ethanolamine acyltransferase (n-C14:1)
   2-Acyl-sn-glycero-3-phosphoethanolamine (n-C14:1) + ATP + Tetradecenoate (n-C14:1) → AMP + Phosphatidylethanolamine (ditetradec-7-enoyl, n-C14:1) + Diphosphate  (cytosol)

2. 2-acyl-glycerophospho-glycerol acyltransferase (n-C12:0)
   2-Acyl-sn-glycero-3-phosphoglycerol (n-C12:0) + ATP + Dodecanoate (n-C12:0) → AMP + Phosphatidylglycerol (didodecanoyl, n-C12:0) + Diphosphate  (cytosol)

3. 2-acyl-glycerophospho-glycerol acyltransferase (n-C14:0)
   2-Acyl-sn-glycero-3-phosphoglycerol (n-C14:0) + ATP + Tetradecanoate (n-C14:0) → AMP + Phosphatidylglycerol (ditetradecanoyl, n-C14:0) + Diphosphate  (cytosol)

4. 2-acyl-glycerophospho-glycerol acyltransferase (n-C16:0)
   2-Acyl-sn-glycero-3-phosphoglycerol (n-C16:0) + ATP + Hexadecanoate (n-C16:0) → AMP + Phosphatidylglycerol (dihexadecanoyl, n-C16:0) + Diphosphate  (cytosol)

5. 2-acyl-glycerophospho-glycerol acyltransferase (n-C16:1)
   2-Acyl-sn-glycero-3-phosphoglycerol (n-C16:1) + ATP + Hexadecenoate (n-C16:1) → AMP + Phosphatidylglycerol (dihexadec-9-enoyl, n-C16:1) + Diphosphate  (cytosol)

6. Acyl-(acyl carrier protein):phosphate acyltransferase (C12:0)
   Dodecanoyl-ACP (n-C12:0ACP) + H+ + Phosphate → Acyl carrier protein + Dodecanoly-phosphate (n-C12:0)  (cytosol)
   Genes: WP_076168255.1

7. Acyl-phosphate:glycerol-3-phosphate acyltransferase (C12:0)
   Dodecanoly-phosphate (n-C12:0) + Glycerol 3-phosphate → 1-dodecanoyl-sn-glycerol 3-phosphate + H+ + Phosphate  (cytosol)
   Genes: WP_076170081.1

8. 1-tetradecanoyl-sn-glycerol 3-phosphate O-acyltransferase (n-C12:0), EC 2.3.1.51
   1-dodecanoyl-sn-glycerol 3-phosphate + Dodecanoyl-ACP (n-C12:0ACP) → Acyl carrier protein + 1,2-didodecanoyl-sn-glycerol 3-phosphate  (cytosol)

9. CDP-diacylglycerol synthetase (n-C12:0), EC 2.7.7.41
   CTP + H+ + 1,2-didodecanoyl-sn-glycerol 3-phosphate → CDP-1,2-didodecanoylglycerol + Diphosphate  (cytosol)
   Genes: WP_076168048.1

10. Phosphatidylglycerol synthase (n-C12:0), EC 2.7.8.5
   CDP-1,2-didodecanoylglycerol + Glycerol 3-phosphate → CMP + H+ + Phosphatidylglycerophosphate (didodecanoyl, n-C12:0)  (cytosol)
   Genes: WP_076167990.1

11. Phosphatidylserine syntase (n-C12:0), EC 2.7.8.8
   CDP-1,2-didodecanoylglycerol + L-Serine → CMP + H+ + Phosphatidylserine (didodecanoyl, n-C12:0)  (cytosol)
   Genes: WP_076176709.1

12. Phosphatidylserine decarboxylase (n-C12:0), EC 4.1.1.65
   H+ + Phosphatidylserine (didodecanoyl, n-C12:0) → CO2 + Phosphatidylethanolamine (didodecanoyl, n-C12:0)  (cytosol)

13. Acyl-(acyl carrier protein):phosphate acyltransferase (C14:0)
   H+ + Myristoyl-ACP (n-C14:0ACP) + Phosphate → Acyl carrier protein + Tetradecanoyl-phosphate (n-C14:0)  (cytosol)
   Genes: WP_076168255.1

14. Acyl-phosphate:glycerol-3-phosphate acyltransferase (C14:0)
   Glycerol 3-phosphate + Tetradecanoyl-phosphate (n-C14:0) → 1-tetradecanoyl-sn-glycerol 3-phosphate + H+ + Phosphate  (cytosol)
   Genes: WP_076170081.1

15. 1-tetradecanoyl-sn-glycerol 3-phosphate O-acyltransferase (n-C14:0), EC 2.3.1.51
   1-tetradecanoyl-sn-glycerol 3-phosphate + Myristoyl-ACP (n-C14:0ACP) → Acyl carrier protein + 1,2-ditetradecanoyl-sn-glycerol 3-phosphate  (cytosol)

16. CDP-diacylglycerol synthetase (n-C14:0), EC 2.7.7.41
   CTP + H+ + 1,2-ditetradecanoyl-sn-glycerol 3-phosphate → CDP-1,2-ditetradecanoylglycerol + Diphosphate  (cytosol)
   Genes: WP_076168048.1

17. Phosphatidylglycerol synthase (n-C14:0)
   CDP-1,2-ditetradecanoylglycerol + Glycerol 3-phosphate → CMP + H+ + Phosphatidylglycerophosphate (ditetradecanoyl, n-C14:0)  (cytosol)
   Genes: WP_076167990.1

18. Phosphatidylserine syntase (n-C14:0)
   CDP-1,2-ditetradecanoylglycerol + L-Serine → CMP + H+ + Phosphatidylserine (ditetradecanoyl, n-C14:0)  (cytosol)
   Genes: WP_076176709.1

19. Phosphatidylserine decarboxylase (n-C14:0)
   H+ + Phosphatidylserine (ditetradecanoyl, n-C14:0) → CO2 + Phosphatidylethanolamine (ditetradecanoyl, n-C14:0)  (cytosol)

20. Acyl-(acyl carrier protein):phosphate acyltransferase (C16:0)
   H+ + Palmitoyl-ACP (n-C16:0ACP) + Phosphate → Acyl carrier protein + Hexadecanoyl-phosphate (n-C16:0)  (cytosol)
   Genes: WP_076168255.1

21. Acyl-phosphate:glycerol-3-phosphate acyltransferase (C16:0)
   Glycerol 3-phosphate + Hexadecanoyl-phosphate (n-C16:0) → 1-hexadecanoyl-sn-glycerol 3-phosphate + H+ + Phosphate  (cytosol)
   Genes: WP_076170081.1

22. 1-hexadecanoyl-sn-glycerol 3-phosphate O-acyltransferase (n-C16:0), EC 2.3.1.51
   1-hexadecanoyl-sn-glycerol 3-phosphate + Palmitoyl-ACP (n-C16:0ACP) → Acyl carrier protein + 1,2-dihexadecanoyl-sn-glycerol 3-phosphate  (cytosol)
   Genes: WP_076170186.1

23. CDP-diacylglycerol synthetase (n-C16:0), EC 2.7.7.41
   CTP + H+ + 1,2-dihexadecanoyl-sn-glycerol 3-phosphate → CDP-1,2-dihexadecanoylglycerol + Diphosphate  (cytosol)
   Genes: WP_076168048.1

24. Phosphatidylglycerol synthase (n-C16:0), EC 2.7.8.5
   CDP-1,2-dihexadecanoylglycerol + Glycerol 3-phosphate → CMP + H+ + Phosphatidylglycerophosphate (dihexadecanoyl, n-C16:0)  (cytosol)
   Genes: WP_076167990.1

25. Phosphatidylserine syntase (n-C16:0), EC 2.7.8.8
   CDP-1,2-dihexadecanoylglycerol + L-Serine → CMP + H+ + Phosphatidylserine (dihexadecanoyl, n-C16:0)  (cytosol)
   Genes: WP_076176709.1

26. Phosphatidylserine decarboxylase (n-C16:0), EC 4.1.1.65
   H+ + Phosphatidylserine (dihexadecanoyl, n-C16:0) → CO2 + Phosphatidylethanolamine (dihexadecanoyl, n-C16:0)  (cytosol)

27. Acyl-(acyl carrier protein):phosphate acyltransferase (C16:1)
   H+ + Cis-hexadec-9-enoyl-[acyl-carrier protein] (n-C16:1) + Phosphate → Acyl carrier protein + Hexadecanoyl-phosphate (n-C16:1)  (cytosol)
   Genes: WP_076168255.1

28. Acyl-phosphate:glycerol-3-phosphate acyltransferase (C16:1)
   Glycerol 3-phosphate + Hexadecanoyl-phosphate (n-C16:1) → 1-hexadec-9-enoyl-sn-glycerol 3-phosphate + H+ + Phosphate  (cytosol)
   Genes: WP_076170081.1

29. 1-hexadec-7-enoyl-sn-glycerol 3-phosphate O-acyltransferase (n-C16:1), EC 2.3.1.51
   1-hexadec-9-enoyl-sn-glycerol 3-phosphate + Cis-hexadec-9-enoyl-[acyl-carrier protein] (n-C16:1) → Acyl carrier protein + 1,2-dihexadec-9-enoyl-sn-glycerol 3-phosphate  (cytosol)
   Genes: WP_076170186.1

30. CDP-diacylglycerol synthetase (n-C16:1), EC 2.7.7.41
   CTP + H+ + 1,2-dihexadec-9-enoyl-sn-glycerol 3-phosphate → CDP-1,2-dihexadec-9-enoylglycerol + Diphosphate  (cytosol)
   Genes: WP_076168048.1

31. Phosphatidylglycerol synthase (n-C16:1), EC 2.7.8.5
   CDP-1,2-dihexadec-9-enoylglycerol + Glycerol 3-phosphate → CMP + H+ + Phosphatidylglycerophosphate (dihexadec-9-enoyl, n-C16:1)  (cytosol)
   Genes: WP_076167990.1

32. Acyl-(acyl carrier protein):phosphate acyltransferase (C18:0)
   H+ + Octadecanoyl-ACP (n-C18:0ACP) + Phosphate → Acyl carrier protein + Octadecanoyl-phosphate (n-C18:0)  (cytosol)
   Genes: WP_076168255.1

33. Acyl-phosphate:glycerol-3-phosphate acyltransferase (C18:0)
   Glycerol 3-phosphate + Octadecanoyl-phosphate (n-C18:0) → 1-octadecanoyl-sn-glycerol 3-phosphate + H+ + Phosphate  (cytosol)
   Genes: WP_076170081.1

34. 1-octadecanoyl-sn-glycerol 3-phosphate O-acyltransferase (n-C18:0), EC 2.3.1.51
   1-octadecanoyl-sn-glycerol 3-phosphate + Octadecanoyl-ACP (n-C18:0ACP) → Acyl carrier protein + 1,2-dioctadecanoyl-sn-glycerol 3-phosphate  (cytosol)
   Genes: WP_076170186.1

35. CDP-diacylglycerol synthetase (n-C18:0), EC 2.7.7.41
   CTP + H+ + 1,2-dioctadecanoyl-sn-glycerol 3-phosphate → CDP-1,2-dioctadecanoylglycerol + Diphosphate  (cytosol)
   Genes: WP_076168048.1

36. Phosphatidylglycerol synthase (n-C18:0), EC 2.7.8.5
   CDP-1,2-dioctadecanoylglycerol + Glycerol 3-phosphate → CMP + H+ + Phosphatidylglycerophosphate (dioctadecanoyl, n-C18:0)  (cytosol)
   Genes: WP_076167990.1

37. Phosphatidylserine syntase (n-C18:0), EC 2.7.8.8
   CDP-1,2-dioctadecanoylglycerol + L-Serine → CMP + H+ + Phosphatidylserine (dioctadecanoyl, n-C18:0)  (cytosol)
   Genes: WP_076176709.1

38. Phosphatidylserine decarboxylase (n-C18:0), EC 4.1.1.65
   H+ + Phosphatidylserine (dioctadecanoyl, n-C18:0) → CO2 + Phosphatidylethanolamine (dioctadecanoyl, n-C18:0)  (cytosol)

39. Acyl-(acyl carrier protein):phosphate acyltransferase (C18:1)
   H+ + Cis-octadec-11-enoyl-[acyl-carrier protein] (n-C18:1) + Phosphate → Acyl carrier protein + Octadecanoyl-phosphate (n-C18:1)  (cytosol)
   Genes: WP_076168255.1

40. Acyl-phosphate:glycerol-3-phosphate acyltransferase (C18:1)
   Glycerol 3-phosphate + Octadecanoyl-phosphate (n-C18:1) → 1-octadec-11-enoyl-sn-glycerol 3-phosphate + H+ + Phosphate  (cytosol)
   Genes: WP_076170081.1

41. 1-octadec-7-enoyl-sn-glycerol 3-phosphate O-acyltransferase (n-C18:1), EC 2.3.1.51
   1-octadec-11-enoyl-sn-glycerol 3-phosphate + Cis-octadec-11-enoyl-[acyl-carrier protein] (n-C18:1) → Acyl carrier protein + 1,2-dioctadec-11-enoyl-sn-glycerol 3-phosphate  (cytosol)
   Genes: WP_076170186.1

42. CDP-diacylglycerol synthetase (n-C18:1), EC 2.7.7.41
   CTP + H+ + 1,2-dioctadec-11-enoyl-sn-glycerol 3-phosphate → CDP-1,2-dioctadec-11-enoylglycerol + Diphosphate  (cytosol)
   Genes: WP_076168048.1

43. Phosphatidylglycerol synthase (n-C18:1), EC 2.7.8.5
   CDP-1,2-dioctadec-11-enoylglycerol + Glycerol 3-phosphate → CMP + H+ + Phosphatidylglycerophosphate (dioctadec-11-enoyl, n-C18:1)  (cytosol)
   Genes: WP_076167990.1

44. Phosphatidylglycerol phosphate phosphatase (n-C18:1), EC 3.1.3.27
   H2O + Phosphatidylglycerophosphate (dioctadec-11-enoyl, n-C18:1) → Phosphatidylglycerol (dioctadec-11-enoyl, n-C18:1) + Phosphate  (cytosol)

45. Phosphatidylserine syntase (n-C18:1), EC 2.7.8.8
   CDP-1,2-dioctadec-11-enoylglycerol + L-Serine → CMP + H+ + Phosphatidylserine (dioctadec-11-enoyl, n-C18:1)  (cytosol)
   Genes: WP_076176709.1

46. Phosphatidylserine decarboxylase (n-C18:1), EC 4.1.1.65
   H+ + Phosphatidylserine (dioctadec-11-enoyl, n-C18:1) → CO2 + Phosphatidylethanolamine (dioctadec-11-enoyl, n-C18:1)  (cytosol)

47. Diacylglycerol kinase (n-C12:0)
   1,2-Diacyl-sn-glycerol (didodecanoyl, n-C12:0) + ATP → ADP + H+ + 1,2-didodecanoyl-sn-glycerol 3-phosphate  (cytosol)
   Genes: WP_076169807.1

48. Diacylglycerol kinase (n-C14:0)
   1,2-Diacyl-sn-glycerol (ditetradecanoyl, n-C14:0) + ATP → ADP + H+ + 1,2-ditetradecanoyl-sn-glycerol 3-phosphate  (cytosol)
   Genes: WP_076169807.1

49. Diacylglycerol kinase (n-C14:1)
   1,2-Diacyl-sn-glycerol (ditetradec-7-enoyl, n-C14:1) + ATP → ADP + H+ + 1,2-ditetradec-7-enoyl-sn-glycerol 3-phosphate  (cytosol)
   Genes: WP_076169807.1

50. Diacylglycerol kinase (n-C16:0), EC 2.7.1.107
   1,2-Diacyl-sn-glycerol (dihexadecanoyl, n-C16:0) + ATP → ADP + H+ + 1,2-dihexadecanoyl-sn-glycerol 3-phosphate  (cytosol)
   Genes: WP_076169807.1

51. Diacylglycerol kinase (n-C18:0)
   1,2-Diacyl-sn-glycerol (dioctadecanoyl, n-C18:0) + ATP → ADP + H+ + 1,2-dioctadecanoyl-sn-glycerol 3-phosphate  (cytosol)
   Genes: WP_076169807.1

52. Diacylglycerol kinase (n-C18:1)
   1,2-Diacyl-sn-glycerol (dioctadec-11-enoyl, n-C18:1) + ATP → ADP + H+ + 1,2-dioctadec-11-enoyl-sn-glycerol 3-phosphate  (cytosol)
   Genes: WP_076169807.1

53. Glycerophosphodiester phosphodiesterase (Glycerophosphocholine), EC 3.1.4.46
   Sn-Glycero-3-phosphocholine + H2O → Choline + Glycerol 3-phosphate + H+  (cytosol)
   Genes: WP_076164449.1 or WP_076169172.1 or WP_076169883.1 or WP_076170256.1 or WP_076172924.1 or WP_084203691.1

54. Glycerol-3-phosphate acyltransferase (C12:0), EC 2.3.1.15
   Dodecanoyl-ACP (n-C12:0ACP) + Glycerol 3-phosphate → 1-dodecanoyl-sn-glycerol 3-phosphate + Acyl carrier protein  (cytosol)
   Genes: WP_076168255.1

55. Glycerol-3-phosphate acyltransferase (C14:0), EC 2.3.1.15
   Glycerol 3-phosphate + Myristoyl-ACP (n-C14:0ACP) → 1-tetradecanoyl-sn-glycerol 3-phosphate + Acyl carrier protein  (cytosol)
   Genes: WP_076168255.1

56. Glycerol-3-phosphate acyltransferase (C16:0), EC 2.3.1.15
   Glycerol 3-phosphate + Palmitoyl-ACP (n-C16:0ACP) → 1-hexadecanoyl-sn-glycerol 3-phosphate + Acyl carrier protein  (cytosol)
   Genes: WP_076168255.1

57. Glycerol-3-phosphate acyltransferase (C16:1), EC 2.3.1.15
   Glycerol 3-phosphate + Cis-hexadec-9-enoyl-[acyl-carrier protein] (n-C16:1) → 1-hexadec-9-enoyl-sn-glycerol 3-phosphate + Acyl carrier protein  (cytosol)
   Genes: WP_076168255.1

58. Glycerol-3-phosphate acyltransferase (C18:0), EC 2.3.1.15
   Glycerol 3-phosphate + Octadecanoyl-ACP (n-C18:0ACP) → 1-octadecanoyl-sn-glycerol 3-phosphate + Acyl carrier protein  (cytosol)
   Genes: WP_076168255.1

59. Glycerol-3-phosphate acyltransferase (C18:1), EC 2.3.1.15
   Glycerol 3-phosphate + Cis-octadec-11-enoyl-[acyl-carrier protein] (n-C18:1) → 1-octadec-11-enoyl-sn-glycerol 3-phosphate + Acyl carrier protein  (cytosol)
   Genes: WP_076168255.1

60. Glycerol-3-phosphate dehydrogenase (NAD), EC 1.1.1.94
   Glycerol 3-phosphate + NAD+ ⇌ Dihydroxyacetone phosphate + H+ + NADH  (cytosol)
   Genes: WP_076169291.1 or WP_076170082.1

61. Glycerol 3 phosphate dehydrogenase  menaquinone 7
   Glycerol 3-phosphate + Menaquinone 7 → Dihydroxyacetone phosphate + Menaquinol 7  (cytosol)
   Genes: WP_076175056.1

62. Glycerophosphodiester phosphodiesterase (Glycerophosphoglycerol), EC 3.1.4.46
   Glycerophosphoglycerol + H2O → Glycerol + Glycerol 3-phosphate + H+  (cytosol)
   Genes: WP_076164449.1 or WP_076169172.1 or WP_076169883.1 or WP_076170256.1 or WP_076172924.1

63. Lysophospholipase L2 (2-acylglycerophosphoethanolamine, n-C18:0), EC 3.1.1.5
   2-Acyl-sn-glycero-3-phosphoethanolamine (n-C18:0) + H2O → Sn-Glycero-3-phosphoethanolamine + H+ + Octadecanoate (n-C18:0)  (cytosol)
   Genes: WP_076173493.1

64. Glycerophosphodiester phosphodiesterase (Glycerophosphoethanolamine), EC 3.1.4.46
   Sn-Glycero-3-phosphoethanolamine + H2O → Ethanolamine + Glycerol 3-phosphate + H+  (cytosol)
   Genes: WP_076164449.1 or WP_076169172.1 or WP_076169883.1 or WP_076170256.1 or WP_076172924.1

65. 2-acyl-glycerophospho-glycerol acyltransferase (n-C18:0)
   2-Acyl-sn-glycero-3-phosphoglycerol (n-C18:0) + ATP + Octadecanoate (n-C18:0) → AMP + Phosphatidylglycerol (dioctadecanoyl, n-C18:0) + Diphosphate  (cytosol)

66. Phosphatidate phosphatase (periplasmic, n-C12:0)
   H2O + 1,2-didodecanoyl-sn-glycerol 3-phosphate → 1,2-Diacyl-sn-glycerol (didodecanoyl, n-C12:0) + Phosphate  (periplasm)

67. Phosphatidate phosphatase (periplasmic, n-C14:0)
   H2O + 1,2-ditetradecanoyl-sn-glycerol 3-phosphate → 1,2-Diacyl-sn-glycerol (ditetradecanoyl, n-C14:0) + Phosphate  (periplasm)

68. Phosphatidate phosphatase (periplasmic, n-C14:1)
   H2O + 1,2-ditetradec-7-enoyl-sn-glycerol 3-phosphate → 1,2-Diacyl-sn-glycerol (ditetradec-7-enoyl, n-C14:1) + Phosphate  (periplasm)

69. Phosphatidate phosphatase (periplasmic, n-C16:0), EC 3.1.3.4
   H2O + 1,2-dihexadecanoyl-sn-glycerol 3-phosphate → 1,2-Diacyl-sn-glycerol (dihexadecanoyl, n-C16:0) + Phosphate  (periplasm)

70. Phosphatidate phosphatase (periplasmic, n-C18:0)
   H2O + 1,2-dioctadecanoyl-sn-glycerol 3-phosphate → 1,2-Diacyl-sn-glycerol (dioctadecanoyl, n-C18:0) + Phosphate  (periplasm)

71. Phosphatidate phosphatase (periplasmic, n-C18:1)
   H2O + 1,2-dioctadec-11-enoyl-sn-glycerol 3-phosphate → 1,2-Diacyl-sn-glycerol (dioctadec-11-enoyl, n-C18:1) + Phosphate  (periplasm)

72. Phosphatidylglycerol phosphate phosphatase (periplasm, n-C14:0), EC 3.1.3.27
   H2O + Phosphatidylglycerophosphate (didodecanoyl, n-C12:0) → Phosphatidylglycerol (didodecanoyl, n-C12:0) + Phosphate  (periplasm)

73. Phospholipase A1 (phosphatidylglycerol, n-C12:0) (periplasm)
   H2O + Phosphatidylglycerol (didodecanoyl, n-C12:0) → 2-Acyl-sn-glycero-3-phosphoglycerol (n-C12:0) + Dodecanoate (n-C12:0) + H+  (periplasm)

74. Phospholipase A2 (phosphatidylglycerol, n-C12:0) (periplasm)
   H2O + Phosphatidylglycerol (didodecanoyl, n-C12:0) → 1-Acyl-sn-glycero-3-phosphoglycerol (n-C12:0) + Dodecanoate (n-C12:0) + H+  (periplasm)

75. Lysophospholipase L1 (2-acylglycerophosphoglycerol, n-C12:0) (periplasm)
   1-Acyl-sn-glycero-3-phosphoglycerol (n-C12:0) + H2O → Dodecanoate (n-C12:0) + Glycerophosphoglycerol + H+  (periplasm)

76. Phosphatidylglycerol phosphate phosphatase (periplasm, n-C14:0)
   H2O + Phosphatidylglycerophosphate (ditetradecanoyl, n-C14:0) → Phosphatidylglycerol (ditetradecanoyl, n-C14:0) + Phosphate  (periplasm)

77. Phospholipase A1 (phosphatidylglycerol, n-C14:0) (periplasm)
   H2O + Phosphatidylglycerol (ditetradecanoyl, n-C14:0) → 2-Acyl-sn-glycero-3-phosphoglycerol (n-C14:0) + H+ + Tetradecanoate (n-C14:0)  (periplasm)

78. Phospholipase A2 (phosphatidylglycerol, n-C14:0) (periplasm)
   H2O + Phosphatidylglycerol (ditetradecanoyl, n-C14:0) → 1-Acyl-sn-glycero-3-phosphoglycerol (n-C14:0) + H+ + Tetradecanoate (n-C14:0)  (periplasm)

79. Lysophospholipase L1 (2-acylglycerophosphoglycerol, n-C14:0) (periplasm)
   1-Acyl-sn-glycero-3-phosphoglycerol (n-C14:0) + H2O → Glycerophosphoglycerol + H+ + Tetradecanoate (n-C14:0)  (periplasm)

80. Phosphatidylglycerol phosphate phosphatase (periplasm, n-C16:0), EC 3.1.3.27
   H2O + Phosphatidylglycerophosphate (dihexadecanoyl, n-C16:0) → Phosphatidylglycerol (dihexadecanoyl, n-C16:0) + Phosphate  (periplasm)

81. Phospholipase A1 (phosphatidylglycerol, n-C16:0) (periplasm)
   H2O + Phosphatidylglycerol (dihexadecanoyl, n-C16:0) → 2-Acyl-sn-glycero-3-phosphoglycerol (n-C16:0) + H+ + Hexadecanoate (n-C16:0)  (periplasm)

82. Phospholipase A2 (phosphatidylglycerol, n-C16:0) (periplasm)
   H2O + Phosphatidylglycerol (dihexadecanoyl, n-C16:0) → 1-Acyl-sn-glycero-3-phosphoglycerol (n-C16:0) + H+ + Hexadecanoate (n-C16:0)  (periplasm)

83. Lysophospholipase L1 (2-acylglycerophosphoglycerol, n-C16:0) (periplasm)
   1-Acyl-sn-glycero-3-phosphoglycerol (n-C16:0) + H2O → Glycerophosphoglycerol + H+ + Hexadecanoate (n-C16:0)  (periplasm)

84. Phosphatidylglycerol phosphate phosphatase (periplasm, n-C16:1), EC 3.1.3.27
   H2O + Phosphatidylglycerophosphate (dihexadec-9-enoyl, n-C16:1) → Phosphatidylglycerol (dihexadec-9-enoyl, n-C16:1) + Phosphate  (periplasm)

85. Cardiolipin synthase (periplasmic, n-C16:1)
   2 Phosphatidylglycerol (dihexadec-9-enoyl, n-C16:1) ⇌ Cardiolipin (tetrahexadec-9-enoyl, n-C16:1) + Glycerol  (periplasm)

86. Cardiolipin hydrolase (periplasm, n-C16:1)
   Cardiolipin (tetrahexadec-9-enoyl, n-C16:1) + H2O → H+ + 1,2-dihexadec-9-enoyl-sn-glycerol 3-phosphate + Phosphatidylglycerol (dihexadec-9-enoyl, n-C16:1)  (periplasm)

87. Phospholipase A2 (phosphatidate, n-C16:1) (periplasm)
   H2O + 1,2-dihexadec-9-enoyl-sn-glycerol 3-phosphate → 1-hexadec-9-enoyl-sn-glycerol 3-phosphate + H+ + Hexadecenoate (n-C16:1)  (periplasm)

88. Lysophospholipase L1 (2-acylglycerophosphotidate, n-C16:1) (periplasm)
   1-hexadec-9-enoyl-sn-glycerol 3-phosphate + H2O → Glycerol 3-phosphate + H+ + Hexadecenoate (n-C16:1)  (periplasm)

89. Phospholipase A1 (phosphatidylglycerol, n-C16:1) (periplasm)
   H2O + Phosphatidylglycerol (dihexadec-9-enoyl, n-C16:1) → 2-Acyl-sn-glycero-3-phosphoglycerol (n-C16:1) + H+ + Hexadecenoate (n-C16:1)  (periplasm)

90. Phospholipase A2 (phosphatidylglycerol, n-C16:1) (periplasm)
   H2O + Phosphatidylglycerol (dihexadec-9-enoyl, n-C16:1) → 1-Acyl-sn-glycero-3-phosphoglycerol (n-C16:1) + H+ + Hexadecenoate (n-C16:1)  (periplasm)

91. Lysophospholipase L1 (2-acylglycerophosphoglycerol, n-C16:1) (periplasm)
   1-Acyl-sn-glycero-3-phosphoglycerol (n-C16:1) + H2O → Glycerophosphoglycerol + H+ + Hexadecenoate (n-C16:1)  (periplasm)

92. Phosphatidylglycerol phosphate phosphatase (periplasm, n-C18:0), EC 3.1.3.27
   H2O + Phosphatidylglycerophosphate (dioctadecanoyl, n-C18:0) → Phosphatidylglycerol (dioctadecanoyl, n-C18:0) + Phosphate  (periplasm)

93. Phospholipase A1 (phosphatidylglycerol, n-C18:0) (periplasm)
   H2O + Phosphatidylglycerol (dioctadecanoyl, n-C18:0) → 2-Acyl-sn-glycero-3-phosphoglycerol (n-C18:0) + H+ + Octadecanoate (n-C18:0)  (periplasm)

94. Phospholipase A2 (phosphatidylglycerol, n-C18:0) (periplasm)
   H2O + Phosphatidylglycerol (dioctadecanoyl, n-C18:0) → 1-Acyl-sn-glycero-3-phosphoglycerol (n-C18:0) + H+ + Octadecanoate (n-C18:0)  (periplasm)

95. Lysophospholipase L1 (2-acylglycerophosphoglycerol, n-C18:0) (periplasm)
   1-Acyl-sn-glycero-3-phosphoglycerol (n-C18:0) + H2O → Glycerophosphoglycerol + H+ + Octadecanoate (n-C18:0)  (periplasm)

96. Phosphatidylglycerol phosphate phosphatase (periplasm, n-C18:1), EC 3.1.3.27
   H2O + Phosphatidylglycerophosphate (dioctadec-11-enoyl, n-C18:1) → Phosphatidylglycerol (dioctadec-11-enoyl, n-C18:1) + Phosphate  (periplasm)

97. Phospholipase A2 (phosphatidylglycerol, n-C18:1) (periplasm)
   H2O + Phosphatidylglycerol (dioctadec-11-enoyl, n-C18:1) → 1-Acyl-sn-glycero-3-phosphoglycerol (n-C18:1) + H+ + Octadecenoate (n-C18:1)  (periplasm)

98. Lysophospholipase L1 (2-acylglycerophosphoglycerol, n-C18:1) (periplasm)
   1-Acyl-sn-glycero-3-phosphoglycerol (n-C18:1) + H2O → Glycerophosphoglycerol + H+ + Octadecenoate (n-C18:1)  (periplasm)

99. Phospholipase A1 (phosphatidylethanolamine, n-C14:1) (periplasm)
   H2O + Phosphatidylethanolamine (ditetradec-7-enoyl, n-C14:1) → 2-Acyl-sn-glycero-3-phosphoethanolamine (n-C14:1) + H+ + Tetradecenoate (n-C14:1)  (periplasm)

100. Phospholipase A1 (phosphatidylethanolamine, n-C18:0) (periplasm), EC 3.1.1.32
   H2O + Phosphatidylethanolamine (dioctadecanoyl, n-C18:0) → 2-Acyl-sn-glycero-3-phosphoethanolamine (n-C18:0) + H+ + Octadecanoate (n-C18:0)  (periplasm)

101. Phospholipase A2 (phosphatidylethanolamine, n-C12:0) (periplasm)
   H2O + Phosphatidylethanolamine (didodecanoyl, n-C12:0) → 1-Acyl-sn-glycero-3-phosphoethanolamine (n-C12:0) + Dodecanoate (n-C12:0) + H+  (periplasm)

102. Lysophospholipase L1 (2-acylglycerophosphoethanolamine, n-C12:0) (periplasm)
   1-Acyl-sn-glycero-3-phosphoethanolamine (n-C12:0) + H2O → Dodecanoate (n-C12:0) + Sn-Glycero-3-phosphoethanolamine + H+  (periplasm)

103. Phospholipase A2 (phosphatidylethanolamine, n-C14:0) (periplasm)
   H2O + Phosphatidylethanolamine (ditetradecanoyl, n-C14:0) → 1-Acyl-sn-glycero-3-phosphoethanolamine (n-C14:0) + H+ + Tetradecanoate (n-C14:0)  (periplasm)

104. Lysophospholipase L1 (2-acylglycerophosphoethanolamine, n-C14:0) (periplasm)
   1-Acyl-sn-glycero-3-phosphoethanolamine (n-C14:0) + H2O → Sn-Glycero-3-phosphoethanolamine + H+ + Tetradecanoate (n-C14:0)  (periplasm)

105. Phospholipase A2 (phosphatidylethanolamine, n-C16:0) (periplasm)
   H2O + Phosphatidylethanolamine (dihexadecanoyl, n-C16:0) → 1-Acyl-sn-glycero-3-phosphoethanolamine (n-C16:0) + H+ + Hexadecanoate (n-C16:0)  (periplasm)

106. Lysophospholipase L1 (2-acylglycerophosphoethanolamine, n-C16:0) (periplasm)
   1-Acyl-sn-glycero-3-phosphoethanolamine (n-C16:0) + H2O → Sn-Glycero-3-phosphoethanolamine + H+ + Hexadecanoate (n-C16:0)  (periplasm)

107. Phospholipase A2 (phosphatidylethanolamine, n-C18:1) (periplasm)
   H2O + Phosphatidylethanolamine (dioctadec-11-enoyl, n-C18:1) → 1-Acyl-sn-glycero-3-phosphoethanolamine (n-C18:1) + H+ + Octadecenoate (n-C18:1)  (periplasm)

108. Lysophospholipase L1 (2-acylglycerophosphoethanolamine, n-C18:1) (periplasm)
   1-Acyl-sn-glycero-3-phosphoethanolamine (n-C18:1) + H2O → Sn-Glycero-3-phosphoethanolamine + H+ + Octadecenoate (n-C18:1)  (periplasm)

Genes: WP_076168255.1, WP_076170186.1, WP_076170081.1, WP_076169807.1, WP_076168048.1, WP_076169291.1, WP_076170082.1, WP_076175056.1, WP_076164449.1, WP_076169172.1, WP_076169883.1, WP_076170256.1, WP_076172924.1, WP_084203691.1, WP_076173493.1, WP_076167990.1, WP_076176709.1

Subsystem: Glycerophospholipid metabolism